Exchange and demand reactions in Aliivibrio sp.
Subsystem of Aliivibrio_sp__A26_bc70__testmultiplegenomes_RAST_fbamodel_SEED_model (TheMEMOLab/SalmonMicrobialGenomeAtlas_SMGA), a genome-scale metabolic model of Aliivibrio sp.. It holds 127 reactions.

Boundary reactions, extracellular_0, both ways: H+; Fumarate; Ornithine; Succinate; L-methionine R-oxide; Pb; PPi; Putrescine; Salicin; L-Proline; Na+; Cd2+; Cbl; L-Lysine; Cadaverine; GLUM; D-Fructose; L-Glutamate; Ca2+; Cu2+; Glycerol-3-phosphate; D-Mannitol; Cys-Gly; NH3; L-Arginine; Ni2+; Maltose; K+; Nicotinamide ribonucleotide; Glycerol; Phosphate; D-glucose-6-phosphate; L-Methionine; Zn2+; Palmitate; L-Histidine; D-Glucose; Deoxycytidine; Sucrose; Melibiose; Dulcose; Spermidine; L-Serine; Carnitine; Acetate; D-Methionine; L-Aspartate; N-Acetyl-D-glucosamine; L-Alanine; Gly-Cys; Ursin; XAN; Phenylpropanoate; Amylotriose; Sorbitol; Heme; D-Alanine; Galactose; Cytosine; Mg; D-Mannose; Fe2+; BET; Formate; Sulfate; fe3; Myristic acid; 2-Demethylmenaquinol 8; 2-Demethylmenaquinone 8; L-Methionine S-oxide; Hg2+; TRHL; D-Ribose; HYXN; Maltohexaose; L-Tyrosine; L-Ascorbate; O2; Vitamin B12; Choline; Uracil; Menaquinol 8; Menaquinone 8; ocdca; Methanol; Thiamin; L-Malate; L-Fucose 1-phosphate; CELB; D-mannose-6-phosphate; tungstate; Chitobiose; Calomide; Ala-Ala; N-Acetylmuramate; alpha-Mannosylglycerate; Cl-; Oxalate; Enterobactin; Fe-enterochlin; CO2; Methane; H2; H2O; Glycine; L-Tryptophan; L-Isoleucine; Niacin; L-Threonine; PAN; BIOT; L-Leucine; L-Phenylalanine; Riboflavin; Pyridoxal; Folate; L-Asparagine; L-Glutamine; S-Adenosyl-L-methionine; L-Cysteine; L-Valine; Ethanol; Mn2+; Co2+.

Boundary reactions, cytosol_0, both ways: 4-5-dihydroxy-2-3-pentanedione; S-Adenosyl-4-methylthio-2-oxobutanoate; Biomass.